L-lysine biosynthesis via DAP pathway in Tritonibacter aquimaris

Class: Amino-acid biosynthesis. Proteins placed by automatic annotation (unreviewed entries).

Sub-pathway: (S)-tetrahydrodipicolinate from L-aspartate
Step 1 of 4: aspartate kinase (EC 2.7.2.4). Genes: GG681_12235 (A0A844AYJ3)
  L-aspartate + ATP = 4-phospho-L-aspartate + ADP [RHEA:23776]
Step 2 of 4: aspartate-semialdehyde dehydrogenase (EC 1.2.1.11). Genes: asd (GG681_05605, A0A844AR45)
  L-aspartate 4-semialdehyde + phosphate + NADP(+) = 4-phospho-L-aspartate + NADPH + H(+) [RHEA:24284]
Step 3 of 4: 4-hydroxy-tetrahydrodipicolinate synthase (EC 4.3.3.7). Genes: dapA (GG681_13150, A0A844AVS2)
  L-aspartate 4-semialdehyde + pyruvate = (2S,4S)-4-hydroxy-2,3,4,5-tetrahydrodipicolinate + H2O + H(+) [RHEA:34171]
Step 4 of 4: 4-hydroxy-tetrahydrodipicolinate reductase (EC 1.17.1.8). Genes: dapB (GG681_03790, A0A844ARI5)
  (S)-2,3,4,5-tetrahydrodipicolinate + NADP(+) + H2O = (2S,4S)-4-hydroxy-2,3,4,5-tetrahydrodipicolinate + NADPH + H(+) [RHEA:35331]
  (S)-2,3,4,5-tetrahydrodipicolinate + NAD(+) + H2O = (2S,4S)-4-hydroxy-2,3,4,5-tetrahydrodipicolinate + NADH + H(+) [RHEA:35323]

Sub-pathway: LL-2,6-diaminopimelate from (S)-tetrahydrodipicolinate (succinylase route)
Step 1 of 3: 2,3,4,5-tetrahydropyridine-2,6-dicarboxylate N-succinyltransferase (EC 2.3.1.117). Genes: dapD (GG681_05155, A0A844AQY5)
  (S)-2,3,4,5-tetrahydrodipicolinate + succinyl-CoA + H2O = (S)-2-succinylamino-6-oxoheptanedioate + CoA [RHEA:17325]
Step 3 of 3: succinyl-diaminopimelate desuccinylase (EC 3.5.1.18). Genes: dapE (GG681_05170, A0A844AK95)
  N-succinyl-(2S,6S)-2,6-diaminopimelate + H2O = (2S,6S)-2,6-diaminopimelate + succinate [RHEA:22608]

Sub-pathway: DL-2,6-diaminopimelate from LL-2,6-diaminopimelate
Step 1 of 1: diaminopimelate epimerase (EC 5.1.1.7). Genes: dapF (GG681_04900, A0A844AQV0)
  (2S,6S)-2,6-diaminopimelate = meso-2,6-diaminopimelate [RHEA:15393]

Sub-pathway: L-lysine from DL-2,6-diaminopimelate
Step 1 of 1: diaminopimelate decarboxylase (EC 4.1.1.20). Genes: lysA (GG681_06820, A0A844ALC0)
  meso-2,6-diaminopimelate + H(+) = L-lysine + CO2 [RHEA:15101]
